ADP-L-glycero-beta-D-manno-heptose biosynthesis in Photobacterium damselae subsp. damselae CIP 102761

Class: Nucleotide-sugar biosynthesis. Proteins placed by automatic annotation (unreviewed entries).

Sub-pathway: ADP-L-glycero-beta-D-manno-heptose from D-glycero-beta-D-manno-heptose 7-phosphate
Step 3 of 4: D-glycero-beta-D-manno-heptose 1-phosphate adenylyltransferase (EC 2.7.7.70); D-glycero-beta-D-manno-heptose-7-phosphate kinase (EC 2.7.1.167). Genes: hldE (VDA_002939, D0Z076)
  D-glycero-beta-D-manno-heptose 1-phosphate + ATP + H(+) = ADP-D-glycero-beta-D-manno-heptose + diphosphate [RHEA:27465]
  D-glycero-beta-D-manno-heptose 7-phosphate + ATP = D-glycero-beta-D-manno-heptose 1,7-bisphosphate + ADP + H(+) [RHEA:27473]
